Glyoxylate and dicarboxylate metabolism in Paenibacillus ottowii
Subsystem of 2315729.3 (emmamglass/ProbioticsAndWomensHealth), a genome-scale metabolic model of Paenibacillus ottowii. It holds 11 reactions and 28 genes.
The model file names no subsystems; reactions are grouped by the subsystem or pathway that their identifiers have in BiGG, VMH, KEGG or MetaCyc, so a group may be only a fragment of its pathway.
Gene identifiers with a prefix, such as ppq:PPSQR21_016470, appear to be sequence matches in KEGG and can belong to other species.

- 2-Phosphoglycolate + H2O → Glycolate + Phosphate in the cytosol. Phosphoglycolate Phosphatase, Glyoxysomal (EC 3.1.3.18), encoded by ppq:PPSQR21_016470 or toh:BCB71_03265 or luo:HHL09_18700 or ppq:PPSQR21_037950.
- O2 + Glycolate → H2O2 + Glyoxalate in the cytosol. (S)-2-Hydroxy-Acid Oxidase (EC 1.1.3.15), encoded by bts:Btus_1991 or aad:TC41_2832.
- NAD + Glycolate ⇌ NADH + Glyoxalate + H+ in the cytosol. Glycolate dehydrogenase (NAD) (EC 1.1.1.26, 1.1.1.29, 1.1.99.14), encoded by ppy:PPE_02260.
- 4-Hydroxy-2-oxoglutarate ⇌ Pyruvate + Glyoxalate in the cytosol. 2-Keto-4-Hydroxyglutaric Aldolase (EC 4.1.3.16, 4.1.3.42), encoded by dor:Desor_3029 or ppm:PPSC2_24100.
- Hydroxypyruvate ⇌ Tartronate semialdehyde in the cytosol. Hydroxypyruvate Aldose-Ketose-Isomerase (EC 5.3.1.22), encoded by hje:HacjB3_19028 or bpro:PMF13cell1_02372.
- H2O + 10-Formyltetrahydrofolate ⇌ Formate + H+ + Tetrahydrofolate in the cytosol. Formyltetrahydrofolate Hydrolase (EC 3.5.1.10), encoded by ppq:PPSQR21_013390.
- NAD + Formate → NADH + CO2 in the cytosol. Nad+ Oxidoreductase (EC 1.17.1.9, 1.2.1.2), encoded by dca:Desca_1018 or ppq:PPSQR21_035030 or sarl:SAP2_01220 or ddf:DEFDS_1329.
- NAD + Glycine + Tetrahydrofolate ⇌ NADH + CO2 + NH3 + 5-10-Methylenetetrahydrofolate in the cytosol. Aminomethyltransferase (EC 1.4.4.2, 1.8.1.4, 2.1.2.10), encoded by ppq:PPSQR21_037780 or ppq:PPSQR21_037800 or ppq:PPSQR21_037810 or ppm:PPSC2_18855 or ppm:PPSC2_13530 or ppq:PPSQR21_029800.
- Oxalate + H+ → CO2 + Formate in the cytosol. Oxalate Decarboxylase (EC 4.1.1.2), encoded by taa:NMY3_00117 or ppq:PPSQR21_022900 or ppoy:RE92_00760.
- (R)-3-Hydroxybutanoyl-CoA ⇌ H2O + Crotonyl-CoA in the cytosol. (3R)-3-Hydroxybutanoyl-CoA hydro-lyase (EC 4.2.1.55), encoded by lbm:DS830_07940.
- 2 H2O2 → 2 H2O + O2 in the cytosol. CAT (EC 1.11.1.21, 1.11.1.6), encoded by ppoy:RE92_23750 or rsa:RSal33209_0845.